# Vitamin B6 metabolism - Cronobacter muytjensii
KEGG pathway cmw00750
Organism: Cronobacter muytjensii (Prokaryotes > Bacteria > Enterobacteria > Cronobacter)
Derived from the reference map by orthology, which does not show that the pathway is active here.
Class: Metabolism > Metabolism of cofactors and vitamins

Pyridoxal phosphate biosynthesis, erythrose-4P => pyridoxal-P (module M00124, complete in this genome):
1. D-Erythrose 4-phosphate <=> 4-Phospho-D-erythronate. D-Erythrose 4-phosphate + NAD+ + H2O <=> 4-Phospho-D-erythronate + NADH + H+ (R01825, EC 1.2.1.72). Catalysed by D-erythrose 4-phosphate dehydrogenase: gapA (AFK63_02225).
2. 4-Phospho-D-erythronate <=> 2-Oxo-3-hydroxy-4-phosphobutanoate. 4-Phospho-D-erythronate + NAD+ <=> 2-Oxo-3-hydroxy-4-phosphobutanoate + NADH + H+ (R04210, EC 1.1.1.290). Catalysed by erythronate-4-phosphate dehydrogenase: AFK63_04440.
3. 2-Oxo-3-hydroxy-4-phosphobutanoate <=> O-Phospho-4-hydroxy-L-threonine. O-Phospho-4-hydroxy-L-threonine + 2-Oxoglutarate <=> 2-Oxo-3-hydroxy-4-phosphobutanoate + L-Glutamate (R05085, EC 2.6.1.52). Catalysed by phosphoserine aminotransferase: AFK63_11650.
4. O-Phospho-4-hydroxy-L-threonine => 2-Amino-3-oxo-4-phosphonooxybutyrate. O-Phospho-4-hydroxy-L-threonine + NAD+ <=> 2-Amino-3-oxo-4-phosphonooxybutyrate + NADH + H+ (R05681, EC 1.1.1.262). Catalysed by 4-hydroxythreonine-4-phosphate dehydrogenase: pdxA (AFK63_15160).
5. 2-Amino-3-oxo-4-phosphonooxybutyrate => 3-Amino-2-oxopropyl phosphate. 2-Amino-3-oxo-4-phosphonooxybutyrate <=> 3-Amino-2-oxopropyl phosphate + CO2 (R07406, EC 1.1.1.262). Catalysed by 4-hydroxythreonine-4-phosphate dehydrogenase: pdxA.
6. 3-Amino-2-oxopropyl phosphate => Pyridoxine phosphate. 3-Amino-2-oxopropyl phosphate + 1-Deoxy-D-xylulose 5-phosphate <=> Pyridoxine phosphate + Orthophosphate + 2 H2O (R05838, EC 2.6.99.2). Catalysed by pyridoxine 5-phosphate synthase: AFK63_03400.
7. Pyridoxine phosphate => Pyridoxal phosphate. Pyridoxine phosphate + Oxygen <=> Hydrogen peroxide + Pyridoxal phosphate (R00278, EC 1.4.3.5). Catalysed by pyridoxamine 5'-phosphate oxidase: AFK63_09500.

Further reactions:
  O-Phospho-4-hydroxy-L-threonine => 4-Hydroxy-L-threonine. O-Phospho-4-hydroxy-L-threonine + H2O <=> 4-Hydroxy-L-threonine + Orthophosphate (R05086, EC 4.2.3.1). Catalysed by threonine synthase: AFK63_15350.
  Pyridoxine <=> Pyridoxal. Pyridoxine + NADP+ <=> Pyridoxal + NADPH + H+ (R01708, EC 1.1.1.65). Catalysed by pyridoxine 4-dehydrogenase: AFK63_06585, AFK63_19165.
  Pyridoxal => Pyridoxal phosphate. ATP + Pyridoxal <=> ADP + Pyridoxal phosphate (R00174, EC 2.7.1.35). Catalysed by pyridoxine kinase: AFK63_09490.
  Pyridoxal phosphate => Pyridoxal. Pyridoxal phosphate + H2O <=> Pyridoxal + Orthophosphate (R00173, EC 3.1.3.74). Catalysed by pyridoxal phosphatase: AFK63_12365; sugar-phosphatase / pyridoxal phosphatase: AFK63_17180.
  Pyridoxine <=> Pyridoxal. Pyridoxine + Oxygen <=> Pyridoxal + Hydrogen peroxide (R01711, EC 1.4.3.5). Catalysed by pyridoxamine 5'-phosphate oxidase: AFK63_09500.
  Pyridoxine => Pyridoxine phosphate. ATP + Pyridoxine <=> ADP + Pyridoxine phosphate (R01909, EC 2.7.1.35). Catalysed by pyridoxine kinase: AFK63_09490.
  Pyridoxine phosphate => Pyridoxine. Pyridoxine + Orthophosphate <=> Pyridoxine phosphate + H2O (R01911, EC 3.1.3.74). Catalysed by sugar-phosphatase / pyridoxal phosphatase: AFK63_17180.
  Pyridoxamine phosphate => Pyridoxal phosphate. Pyridoxamine phosphate + H2O + Oxygen <=> Pyridoxal phosphate + Ammonia + Hydrogen peroxide (R00277, EC 1.4.3.5). Catalysed by pyridoxamine 5'-phosphate oxidase: AFK63_09500.
  Pyridoxamine <=> Pyridoxal. Pyridoxamine + H2O + Oxygen <=> Pyridoxal + Ammonia + Hydrogen peroxide (R01710, EC 1.4.3.5). Catalysed by pyridoxamine 5'-phosphate oxidase: AFK63_09500.
  Pyridoxamine => Pyridoxamine phosphate. ATP + Pyridoxamine <=> ADP + Pyridoxamine phosphate (R02493, EC 2.7.1.35). Catalysed by pyridoxine kinase: AFK63_09490.

Compounds on the reference map, across all species:
Pyridoxal phosphate; L-Glutamine; D-Ribose 5-phosphate; D-Glyceraldehyde 3-phosphate; Succinate semialdehyde; Pyridoxal; Glycolaldehyde; D-Erythrose 4-phosphate; Pyridoxine; Pyridoxamine; Pyridoxine phosphate; Pyridoxamine phosphate; 4-Pyridoxate; 4-Pyridoxolactone; 2-(Acetamidomethylene)succinate; 3-Hydroxy-2-methylpyridine-5-carboxylate; 4-Phospho-D-erythronate; 2-(Hydroxymethyl)-4-oxobutanoate; 3-Hydroxy-2-methylpyridine-4,5-dicarboxylate; 2-(Hydroxymethyl)-3-(acetamidomethylene)succinate; 3-Hydroxy-4-hydroxymethyl-2-methylpyridine-5-carboxylate; 2-Methyl-3-hydroxy-5-formylpyridine-4-carboxylate; Isopyridoxal; 5-Pyridoxolactone; 2-Oxo-3-hydroxy-4-phosphobutanoate; O-Phospho-4-hydroxy-L-threonine; 4-Hydroxy-L-threonine; 2-Amino-3-oxo-4-phosphonooxybutyrate; 3-Amino-2-oxopropyl phosphate

Modules complete in this genome:
  Pyridoxal phosphate biosynthesis, erythrose-4P => pyridoxal-P (M00124)

Related pathways:
  Glycolysis / Gluconeogenesis; Pentose phosphate pathway; Glyoxylate and dicarboxylate metabolism; Butanoate metabolism; Thiamine metabolism
